5-phospho-alpha-D-ribose 1-diphosphate biosynthesis in Bradyrhizobium macuxiense

Class: Metabolic intermediate biosynthesis. Proteins placed by automatic annotation (unreviewed entries).

Sub-pathway: 5-phospho-alpha-D-ribose 1-diphosphate from D-ribose 5-phosphate (route I)
Step 1 of 1: ribose-phosphate diphosphokinase (EC 2.7.6.1). Genes: prs (AS156_32425, A0A109K261), prs (FBZ93_105357, A0A560LYP1)
  D-ribose 5-phosphate + ATP = 5-phospho-alpha-D-ribose 1-diphosphate + AMP + H(+) [RHEA:15609]

Sub-pathway: 5-phospho-alpha-D-ribose 1-diphosphate from D-ribose 5-phosphate (route II)
Step 3 of 3: ribose 1,5-bisphosphate phosphokinase (EC 2.7.4.23). Genes: phnN (AS156_11530, A0A120FL68), phnN (FBZ93_102686, A0A560MGA6)
  alpha-D-ribose 1,5-bisphosphate + ATP = 5-phospho-alpha-D-ribose 1-diphosphate + ADP [RHEA:20109]
